CDP-diacylglycerol biosynthesis in Sulfobacillus harzensis

Class: Phospholipid metabolism. Proteins placed by automatic annotation (unreviewed entries).

Sub-pathway: CDP-diacylglycerol from sn-glycerol 3-phosphate
Step 3 of 3: phosphatidate cytidylyltransferase (EC 2.7.7.41). Genes: HIJ39_05570 (A0A7Y0L244)
  a 1,2-diacyl-sn-glycero-3-phosphate + CTP + H(+) = a CDP-1,2-diacyl-sn-glycerol + diphosphate [RHEA:16229]
